CDP-diacylglycerol degradation in Samsonia erythrinae

Class: Phospholipid metabolism. Proteins placed by automatic annotation (unreviewed entries).

Sub-pathway: phosphatidate from CDP-diacylglycerol
Step 1 of 1: CDP-diacylglycerol diphosphatase (EC 3.6.1.26). Genes: EDC54_101603 (A0A4R3VSQ8)
  a CDP-1,2-diacyl-sn-glycerol + H2O = a 1,2-diacyl-sn-glycero-3-phosphate + CMP + 2 H(+) [RHEA:15221]
